A KEGG organism pathway
Organism: Campylobacter concisus 13826 (Prokaryotes > Bacteria > Campylobacterota > Campylobacter)
Genes are placed on KEGG's reference pathway by orthology. The organism may not use every step.

## Interactions and regulation (reference wiring, genes placed by orthology)
Key: -> activation, -| inhibition, => induced expression, =| repressed expression, --- binding, -+- dissociation, ..> indirect effect, -/- lost interaction, ... state change.
beta-Lactam antibiotics -| pbpA; mrdA; ftsI; the complex of cmeB + cmeA + cmeC/CCC13826_0688 [tolC]

## Genes
CCC13826_0154: glycosyl hydrolase, family 3 [K01207; EC 3.2.1.52]
cmeA (CCC13826_1640): multidrug efflux system CmeABC, periplasmic fusion protein CmeA [K03585]
cmeB (CCC13826_1639): multidrug efflux system CmeABC, inner membrane drug transporter CmeB [K18138]
cmeC (CCC13826_1638): multidrug efflux system CmeABC, outer membrane lipoprotein CmeC [K18139]
CCC13826_0688: type I secretion system, outer membrane protein, TolC family [K12340]
pbpA (CCC13826_0048): penicillin-binding protein 1A [K05366; EC 2.4.99.28, 3.4.16.4]
mrdA (CCC13826_1995): penicillin-binding protein 2 [K05515; EC 3.4.16.4]
ftsI (CCC13826_0055): cell division protein FtsI / penicillin-binding protein [K03587; EC 3.4.16.4]

This pathway is beta-Lactam resistance - Campylobacter concisus 13826.
KEGG pathway cco01501
Class: Human Diseases > Drug resistance: antimicrobial
